L-ascorbate biosynthesis in Nocardioides anomalus

Class: Cofactor biosynthesis. Proteins placed by automatic annotation (unreviewed entries).

Other members. Genes: G5V58_08875 (A0A6G6WKI2)
